MapMan bin: Vesicle trafficking > post-Golgi trafficking > target membrane fusion > membrane fusion complexes > Qc-type SNARE components > SYP5-group component
Species: Cucumis sativus L.
Database: MapMan bin assignment (PLAZA 5.0)
Identifier: 22.3.5.1.4.1
Parent bin: Vesicle trafficking > post-Golgi trafficking > target membrane fusion > membrane fusion complexes > Qc-type SNARE components

Genes assigned to this bin (2):
- CsaV3_3G004560
- CsaV3_7G021020
